MapMan bin: Secondary metabolism > phenolics > p-coumaroyl-CoA biosynthesis > p-coumarate:CoA ligase (4CL)
Species: Actinidia chinensis
Database: MapMan bin assignment (PLAZA 5.0)
Identifier: 9.2.1.3
Parent bin: Secondary metabolism > phenolics > p-coumaroyl-CoA biosynthesis

Genes assigned to this bin (5):
Actinidia17125, Actinidia18275, Actinidia18707, Actinidia25498, Actinidia33793
